A KEGG organism pathway
Organism: Erythrobacter litoralis DSM 8509 (Prokaryotes > Bacteria > Alphaproteobacteria > Erythrobacter)
Derived from the reference map by orthology, which does not show that the pathway is active here.

Interactions and regulation (reference wiring, genes placed by orthology)
  Key: -> activation, -| inhibition, => induced expression, =| repressed expression, --- binding, -+- dissociation, ..> indirect effect, -/- lost interaction, ... state change.
  Ga0102493_1176 [iscS]/Ga0102493_1177 [iscS] -> Ga0102493_11171 [TST]
  Ga0102493_113076 [moaD] --- Ga0102493_111456 [moeB]
  Ga0102493_113076 [moaD] -> Ga0102493_113075 [MOCS2B]
  Ga0102493_1176 [iscS]/Ga0102493_1177 [iscS] -> Ga0102493_111456 [moeB]

Genes
  Ga0102493_1176: cysteine desulfurase [K04487; EC 2.8.1.7]
  Ga0102493_1177: cysteine desulfurase [K04487; EC 2.8.1.7]
  Ga0102493_11171: thiosulfate/3-mercaptopyruvate sulfurtransferase [K01011; EC 2.8.1.1, 2.8.1.2]
  Ga0102493_111031: tRNA-specific 2-thiouridylase [K00566; EC 2.8.1.13]
  Ga0102493_113075: molybdopterin synthase catalytic subunit [K03635; EC 2.8.1.12]
  Ga0102493_113077: cyclic pyranopterin phosphate synthase [K03639; EC 4.1.99.22]
  Ga0102493_113076: molybdopterin synthase sulfur carrier subunit [K03636]
  Ga0102493_111456: adenylyltransferase and sulfurtransferase [K21029; EC 2.7.7.80]
  Ga0102493_112447: cyclic pyranopterin phosphate synthase [K03637; EC 4.6.1.17]
  Ga0102493_112363: molybdenum cofactor biosynthesis protein B [K03638; EC 2.7.7.75]

The pathway described above: Sulfur relay system - Erythrobacter litoralis DSM 8509
KEGG pathway elq04122
Class: Genetic Information Processing > Folding, sorting and degradation
